Leucine biosynthesis

Organism: Corymbia citriodora
Source: Plant Reactome R-CCI-1119540; GO: L-leucine biosynthetic process (GO:0009098)

Inferred computationally, by protein orthology, from the curated rice pathway; names of forms and residue numbers follow that pathway's proteins.

Parent pathway: Amino acid biosynthesis

Steps, following the curated links (steps without a link are placed after those that make their inputs):

Step 1: 2-isopropylmalate synthase
KIV + Ac-CoA + H2O → 2-isopropylmalate + CoA-SH
Compartment: cytosol
Catalyst: Homologues of 2-isopropylmalate synthase B (LOC_OS11G04670.1), 2-isopropylmalate synthase activity (EC 2.3.3.13)
Where:
  KIV = 3-methyl-2-oxobutanoate
  Ac-CoA = acetyl-CoA(4-)
  2-isopropylmalate = (2S)-2-isopropylmalate(2-)
  CoA-SH = coenzyme A(4-)
  Homologues of 2-isopropylmalate synthase B (LOC_OS11G04670.1) = any of gene-BT93_A0062, gene-BT93_A0059
Follows, from another pathway: dihydroxy-acid dehydratase (in Valine biosynthesis)
Next: step 2

Step 2: 3-isopropylmalate dehydratase
2-isopropylmalate → 3-isopropylmalate
Compartment: cytosol
Catalyst: 3-isopropylmalate dehydratase, 3-isopropylmalate dehydratase activity (EC 4.2.1.33)
Where:
  3-isopropylmalate = (2R,3S)-3-isopropylmalate(2-)
  3-isopropylmalate dehydratase = any of Homologues of aconitate hydratase 2 (LOC_OS03G04410.1), gene-BT93_L1154, gene-BT93_H3709
  Homologues of aconitate hydratase 2 (LOC_OS03G04410.1) = any of gene-BT93_I0764, gene-BT93_J1886
Next: step 3

Step 3: 3-isopropylmalate dehydrogenase
3-isopropylmalate + NAD+ → 2-isopropyl-3-oxosuccinate + NADH + H+
Compartment: cytosol
Catalyst: 3-isopropylmalate dehydrogenase [mitochondrial matrix], 3-isopropylmalate dehydrogenase activity (EC 1.1.1.85)
Where:
  2-isopropyl-3-oxosuccinate = (2S)-2-isopropyl-3-oxosuccinate(2-)
  3-isopropylmalate dehydrogenase = any of Homologues of IDH (NAD) r2 (LOC_OS04G40310.1, gene-BT93_A1070
  Homologues of IDH (NAD) r2 (LOC_OS04G40310.1 = any of gene-BT93_E1738, gene-BT93_I1157

Step 4: Branched-chain amino acid aminotransferase
KIC + L-Glu → L-Leu + 2OG
Compartment: cytosol
Catalyst: gene-BT93_I0447, branched-chain-amino-acid:2-oxoglutarate transaminase activity (EC 2.6.1.42)
Where:
  KIC = 4-methyl-2-oxopentanoate
  L-Glu = L-glutamate(1-)
  L-Leu = L-leucine zwitterion
  2OG = 2-oxoglutarate(2-)

Members (10): gene-BT93_A0059, gene-BT93_A0062, gene-BT93_A1070, gene-BT93_E1738, gene-BT93_H3709, gene-BT93_I0447, gene-BT93_I0764, gene-BT93_I1157, gene-BT93_J1886, gene-BT93_L1154